A KEGG organism pathway
Organism: Polistes canadensis (Eukaryotes > Animals > Insects > Hymenoptera)
Genes are placed on KEGG's reference pathway by orthology. The organism may not use every step.

## Interactions and regulation (reference wiring, genes placed by orthology)
* Key: -> activation, -| inhibition, => induced expression, =| repressed expression, --- binding, -+- dissociation, ..> indirect effect, -/- lost interaction, ... state change.
* 106783619 [ATR] phosphorylates Fancm and FANCI
* 106783619 [ATR] phosphorylates 106790481 [BRCA1]
* the complex of Usp1 + 106788412 [WDR48] -| Fancl
* The complex of Fancm + Fancl ubiquitinates FANCI
* the complex of Blm + 106785544 [RMI1] + Top3beta/Top3alpha --- Fancm; RpA-70/RPA2/106788461 [RPA3]
* 106787939 [BRIP1] --- 106790114 [BRCA2]
* 106787939 [BRIP1] -> the complex of Mlh1 + Pms2
* 106790114 [BRCA2] -> 106787594 [RAD51]
* 106786726 [FAN1] -> the complex of Mlh1 + Pms2

## Genes
* DNApol-zeta (106790270): DNA polymerase zeta catalytic subunit isoform X1 [K02350; EC 2.7.7.7]
* Top3beta (106784660): DNA topoisomerase 3-beta-1 isoform X1 [K03165; EC 5.6.2.1]
* Top3alpha (106792406): DNA topoisomerase 3-alpha isoform X1 [K03165; EC 5.6.2.1]
* PolI (106789210): DNA polymerase iota-like [K03510; EC 2.7.7.7]
* Rev1 (106784040): DNA repair protein REV1 [K03515; EC 2.7.7.-]
* 106787594: DNA repair protein RAD51 homolog A [K04482]
* 106783619: serine\/threonine-protein kinase ATR-like [K06640; EC 2.7.11.1]
* RpA-70 (106788749): replication protein A 70 kDa DNA-binding subunit [K07466]
* Mlh1 (106786330): DNA mismatch repair protein Mlh1 [K08734]
* 106790114: breast cancer type 2 susceptibility protein-like [K08775]
* mus81 (106785440): crossover junction endonuclease MUS81 [K08991; EC 3.1.22.-]
* 106790481: breast cancer type 1 susceptibility protein homolog [K10605; EC 2.3.2.27]
* Fancl (106785688): E3 ubiquitin-protein ligase FANCL isoform X1 [K10606; EC 2.3.2.27]
* RPA2 (106783613): replication protein A 32 kDa subunit [K10739]
* 106788461: uncharacterized protein LOC106788461 [K10740]
* mei-9 (106784496): DNA repair endonuclease XPF isoform X1 [K10848; EC 3.1.-.-]
* Ercc1 (106789091): DNA excision repair protein ERCC-1 [K10849]
* Pms2 (106784025): mismatch repair endonuclease PMS2-like [K10858]
* 106785900: crossover junction endonuclease EME1-like [K10882; EC 3.1.22.-]
* 106792506: crossover junction endonuclease EME1-like [K10882; EC 3.1.22.-]
* FANCI (106790290): Fanconi anemia group I protein homolog isoform X1 [K10895]
* Fancm (106786423): Fanconi anemia group M protein isoform X1 [K10896]
* Blm (106784863): Bloom syndrome protein homolog isoform X1 [K10901; EC 5.6.2.4]
* 106785544: recQ-mediated genome instability protein 1-like isoform X1 [K10990]
* Usp1 (106785234): ubiquitin carboxyl-terminal hydrolase 1 [K11832; EC 3.4.19.12]
* 106788412: WD repeat-containing protein 48 [K15361]
* 106787939: Fanconi anemia group J protein homolog [K15362; EC 5.6.2.3]
* 106786726: fanconi-associated nuclease 1-like isoform X1 [K15363; EC 3.1.21.-, 3.1.4.1]

Name of this pathway: Fanconi anemia pathway - Polistes canadensis
KEGG pathway pcf03460
Class: Genetic Information Processing > Replication and repair

The Fanconi anemia pathway is required for the efficient repair of damaged DNA, especially interstrand cross-links (ICLs). DNA ICL is directly recognized by FANCM and associated proteins, that recruit the FA core complex. The FA core complex monoubiquitinates FANCD2 and FANCI. The monoubiquitinated FANCD2/FANCI becomes an active form and interacts with a series of DNA repair proteins and facilitates downstream repair pathways. Fanconi anemia is caused by mutations in one of at least 13 FA genes and is characterized by congenital growth abnormalities, bone marrow failure and cancer predisposition.
